Protoporphyrin-IX biosynthesis in Mycobacterium haemophilum

Class: Porphyrin-containing compound metabolism. Proteins placed by automatic annotation (unreviewed entries).

Sub-pathway: 5-aminolevulinate from L-glutamyl-tRNA(Glu)
Step 1 of 2: glutamyl-tRNA reductase (EC 1.2.1.70). Genes: hemA (ABH38_05495, A0A0I9U712)
  (S)-4-amino-5-oxopentanoate + tRNA(Glu) + NADP(+) = L-glutamyl-tRNA(Glu) + NADPH + H(+) [RHEA:12344]
Step 2 of 2: glutamate-1-semialdehyde 2,1-aminomutase (EC 5.4.3.8). Genes: hemL (ABH38_05415, A0A0I9VEW3)
  (S)-4-amino-5-oxopentanoate = 5-aminolevulinate [RHEA:14265]

Sub-pathway: coproporphyrinogen-III from 5-aminolevulinate
Step 1 of 4: porphobilinogen synthase (EC 4.2.1.24). Genes: ABH38_05480 (A0A0I9TXE6), ABH38_15065 (A0A0I9U0V9)
  2 5-aminolevulinate = porphobilinogen + 2 H2O + H(+) [RHEA:24064]
Step 4 of 4: uroporphyrinogen decarboxylase (EC 4.1.1.37). Genes: hemE (ABH38_14110, A0A0I9V3S8)
  uroporphyrinogen III + 4 H(+) = coproporphyrinogen III + 4 CO2 [RHEA:19865]
